Biotin biosynthesis II

Organism: Fragaria vesca
Source: Plant Reactome R-FVE-1119610; GO: biotin biosynthetic process (GO:0009102)

Inferred computationally, by protein orthology, from the curated rice pathway; names of forms and residue numbers follow that pathway's proteins.

Part of: Cofactor biosyntheses

Steps in order:

Reaction 1: 8-amino-7-oxononanoate synthase
Equation: pimeloyl-CoA + L-Ala → 7-keto-8-aminopelargonate + CO2 + CoA-SH
Compartment: cytosol
Enzyme or catalyst: 8-amino-7-oxononanoate synthase, 8-amino-7-oxononanoate synthase activity (EC 2.3.1.47)
Where:
  L-Ala = L-alanine zwitterion
  7-keto-8-aminopelargonate = 8-amino-7-oxononanoic acid
  CoA-SH = coenzyme A(4-)
  8-amino-7-oxononanoate synthase = any of Homologues of aminotransferase (LOC_OS02G56300.1), mrna16656.1-v1.0-hybrid, mrna01378.1-v1.0-hybrid
  Homologues of aminotransferase (LOC_OS02G56300.1) = any of mrna09142.1-v1.0-hybrid, mrna11985.1-v1.0-hybrid
Next: step 2

Reaction 2: adenosylmethionine--8-amino-7-oxononanoate aminotransferase
Equation: 7-keto-8-aminopelargonate + AdoMet → S-adenosyl-4-methylthio-2-oxobutanoate + 7,8-diaminopelargonate
Compartment: cytosol
Enzyme or catalyst: adenosylmethionine--8-amino-7-oxononanoate transaminase, S-adenosyl-L-methionine:8-amino-7-oxononanoate transaminase activity (EC 2.6.1.62)
Where:
  AdoMet = S-adenosyl-L-methionine zwitterion
  S-adenosyl-4-methylthio-2-oxobutanoate = S-adenosyl-4-methylthio-2-oxobutanoic acid
  7,8-diaminopelargonate = 7,8-diaminononanoic acid
  adenosylmethionine--8-amino-7-oxononanoate transaminase = any of Homologues of aminotransferase (LOC_OS08G10510.1), mrna31619.1-v1.0-hybrid, mrna30368.1-v1.0-hybrid, mrna25633.1-v1.0-hybrid
  Homologues of aminotransferase (LOC_OS08G10510.1) = any of mrna24209.1-v1.0-hybrid, mrna24212.1-v1.0-hybrid

Reaction 3: biotin synthase
Equation: a sulfurated sulfur donor + a sulfur donor + dethiobiotin → an unsulfurated sulfur acceptor + 9-mercaptodethiobiotin
Compartment: cytosol
Enzyme or catalyst: mrna22398.1-v1.0-hybrid, biotin synthase activity (EC 2.8.1.6)
Next: step 4

Reaction 4: biotin synthase
Equation: 9-mercaptodethiobiotin → Btn
Compartment: cytosol
Enzyme or catalyst: mrna22398.1-v1.0-hybrid, biotin synthase activity (EC 2.8.1.6)
Where:
  Btn = biotin

Participating genes (10): mrna01378.1-v1.0-hybrid, mrna09142.1-v1.0-hybrid, mrna11985.1-v1.0-hybrid, mrna16656.1-v1.0-hybrid, mrna22398.1-v1.0-hybrid, mrna24209.1-v1.0-hybrid, mrna24212.1-v1.0-hybrid, mrna25633.1-v1.0-hybrid, mrna30368.1-v1.0-hybrid, mrna31619.1-v1.0-hybrid